EMBL GEMs Rubritalea marina DSM 17716: Reactions with no subsystem
Organism: Rubritalea marina DSM 17716
17 reactions and 7 genes.

1. Arsenate reductase (thioredoxin) (ASR2), EC 1.20.4.4
   Arsenate + Reduced thioredoxin → Arsenite + H2O + Oxidized thioredoxin  (cytosol)

2. 4 carboxymuconolactone decarboxylase (CMLDC), EC 4.1.1.44
   4-Carboxymuconolactone → CO2 + H+ + 5-Oxo-4,5-dihydrofuran-2-acetate  (cytosol)

3. Glutaredoxin reductase (GRXR), EC 1.8.4.2
   Glutaredoxin (oxidized) + 2 Reduced glutathione → Glutaredoxin (reduced) + Oxidized glutathione  (cytosol)

4. SCYSSL (SCYSSL_1)
   2 Reduced glutathione + S-Sulfo-L-cysteine ⇌ L-Cysteine + Oxidized glutathione + H+ + Sulfite  (cytosol)

5. Biomass reaction (Growth)
   0.000215957 10-Formyltetrahydrofolate + 0.497466 L-Alanine + 0.000215957 S-Adenosyl-L-methionine + 0.286451 L-Arginine + 0.233442 L-Asparagine + 0.233442 L-Aspartate + 52.4155 ATP + 0.00504062 Calcium + 0.00504062 Chloride + 0.000557809 CoA + 9.68419e-05 Co2+ + 0.129292 CTP + 0.000686609 Cu2+ + 0.0886878 L-Cysteine + 0.0253397 DATP + 0.0261638 DCTP + 0.0261638 DGTP + 0.0253397 DTTP + 0.000215957 FAD + 0.00650293 Fe2+ + 0.00756142 Fe3+ + 0.254849 L-Glutamine + 0.254849 L-Glutamate + 0.59329 Glycine + 0.208303 GTP + 47.0666 H2O + 0.0917461 L-Histidine + 0.281354 L-Isoleucine + 0.189029 Potassium + 0.436303 L-Leucine + 0.332324 L-Lysine + 0.148832 L-Methionine + 0.00840103 Magnesium + 0.000215957 5,10-Methylenetetrahydrofolate + 0.000669178 Mn2+ + 9.68419e-05 Menaquinol 8 + 0.00177318 NAD+ + 0.000432883 NADP+ + 0.179414 L-Phenylalanine + 0.214074 L-Proline + 0.000215957 Pyridoxal 5'-phosphate + 0.000215957 Riboflavin + 0.208977 L-Serine + 0.004201 Sulfate + 0.000215957 5,6,7,8-Tetrahydrofolate + 0.000215957 Thiamine diphosphate + 0.245675 L-Threonine + 0.0550478 L-Tryptophan + 0.133541 L-Tyrosine + 0.0968419 Undecaprenyl-diphospho-N-acetylmuramoyl-(N-acetylglucosamine)-L-ala-D-glu-meso-2,6-diaminopimeloyl-D-ala-D-ala + 0.139553 UTP + 0.409798 L-Valine + 0.000330231 Zinc → 52.2462 ADP + 52.2462 H+ + 52.242 Phosphate + 0.749462 Diphosphate  (cytosol)

6. Glutathione peroxidase (GTHPe_1)
   Oxidized glutathione + 2 H2O ⇌ 2 Reduced glutathione + Hydrogen peroxide  (extracellular space)
   Genes: WP_018971185.1

7. IMP cyclohydrolase (ICH), EC 3.5.4.10
   5-Formamido-1-(5-phospho-D-ribosyl)imidazole-4-carboxamide → H2O + IMP  (cytosol)
   Genes: WP_018968692.1

8. Acetohydroxy acid isomeroreductase (KARA1i), EC 1.1.1.86
   (S)-2-Acetolactate + H+ + NADPH → (R)-2,3-Dihydroxy-3-methylbutanoate + NADP+  (cytosol)
   Genes: WP_018968666.1

9. 3-ketoacyl-CoA thiolase (KAT2), EC 2.3.1.9
   3-Oxohexanoyl-CoA + CoA → Acetyl-CoA + Butanoyl-CoA  (cytosol)
   Genes: WP_018969214.1

10. 3-ketoacyl-CoA thiolase (KAT3), EC 2.3.1.9
   3-Oxooctanoyl-CoA + CoA → Acetyl-CoA + Hexanoyl-CoA (n-C6:0CoA)  (cytosol)
   Genes: WP_018969214.1

11. 3-ketoacyl-CoA thiolase (KAT4), EC 2.3.1.9
   3-Oxodecanoyl-CoA + CoA → Acetyl-CoA + Octanoyl-CoA (n-C8:0CoA)  (cytosol)
   Genes: WP_018969214.1

12. 3-ketoacyl-CoA thiolase (KAT5), EC 2.3.1.9
   3-Oxododecanoyl-CoA + CoA → Acetyl-CoA + Decanoyl-CoA (n-C10:0CoA)  (cytosol)
   Genes: WP_018969214.1

13. 3-ketoacyl-CoA thiolase (KAT6), EC 2.3.1.9
   3-Oxotetradecanoyl-CoA + CoA → Acetyl-CoA + Dodecanoyl-CoA (n-C12:0CoA)  (cytosol)
   Genes: WP_018969214.1

14. 3-ketoacyl-CoA thiolase (KAT7), EC 2.3.1.9
   3-Oxohexadecanoyl-CoA + CoA → Acetyl-CoA + Tetradecanoyl-CoA (n-C14:0CoA)  (cytosol)
   Genes: WP_018969214.1

15. Phosphoglycerate kinase (PGK_1)
   3-Phospho-D-glyceroyl phosphate + ADP ⇌ 3-Phospho-D-glycerate + ATP  (cytosol)
   Genes: WP_018969114.1

16. PPGKr, EC 3.1.3.9
   D-Glucose 6-phosphate + H2O → D-Glucose + Phosphate  (cytosol)
   Genes: WP_018969968.1

17. Succinyldiaminopimelate transaminase (SDPTAi), EC 2.6.1.17
   L-Glutamate + N-Succinyl-2-L-amino-6-oxoheptanedioate → 2-Oxoglutarate + N-Succinyl-LL-2,6-diaminoheptanedioate  (cytosol)
   Genes: WP_018971154.1

Genes: WP_018971185.1, WP_018968692.1, WP_018968666.1, WP_018969214.1, WP_018969114.1, WP_018969968.1, WP_018971154.1